Type III secretion system in Poriferisphaera corsica KS4

Genome GCF_007747445.1 (Planctomycetota); 5 of 37 orthologous groups present.

- FlgN, Flagellar biosynthesis/type III secretory pathway chaperone FlgN (COG3418): KS4_RS03445 (WP_145074653.1, 171 aa)
- SctL, Flagellar biosynthesis/Type III secretion system stator protein FliH/YscL/OrgB/HrpE, SctL family (COG1317): KS4_RS05725 (WP_145075855.1, 346 aa)
- SctN, Flagellar biosynthesis/Type III secretion system ATPase FliI/YscN/InvC/EscN, SctN family (COG1157): KS4_RS05730 (WP_200761615.1, 466 aa)
- SctQ, Flagellar biosynthesis/Type III secretion system protein FliN/YscQ/SpaO/HrcQ, SctQ family (COG1886): KS4_RS05785 (WP_145075888.1, 156 aa), KS4_RS07465 (WP_200761679.1, 88 aa)
- YopM, Type III secretion system effector YopM, contains leucine-rich repeats (COG4886): KS4_RS00770 (WP_145073197.1, 581 aa), KS4_RS11600 (WP_145078155.1, 580 aa)
Not found in this genome: MltE (COG0741), LcrH (COG6021), LcrQ (COG6030), SctA (COG6009), SctB (COG6010), SctD (COG6011), SctE (COG5613), SctF (COG6012), SctG (COG3126), SctI (COG6013), SctJ (COG4669), SctK (COG6014), SctO (COG6015), SctP (COG6016), SctR (COG4790), SctS (COG4794), SctT (COG4791), SctU (COG4792), SctV (COG4789), SctW (COG6017), SycN (COG6023), TyeA (COG6024), YlqH (COG2257), YopE (COG6025), YopH (COG5599), YopP (COG6026), YopR (COG6028), YopT (COG6029), YscB (COG6020), YscE (COG6019), YscG (COG6018), YscX (COG6022)
